Organism: Chloroherpeton thalassium ATCC 35110, genome GCF_000020525.1 (Chlorobiota); 21 of 24 orthologous groups of one pathway present.

- CysG, Uroporphyrinogen-III C-methyltransferase (COG0007; EC 2.1.1.107): CTHA_RS04970 (WP_012499501.1, 266 aa), CTHA_RS11590 (WP_012500758.1, 260 aa)
- CobF, Precorrin-2 methylase (COG2243; EC 2.1.1.130): CTHA_RS11580 (WP_012500755.1, 247 aa)
- CobJ, Precorrin-3B methylase (COG1010; EC 2.1.1.131): CTHA_RS11575 (WP_012500754.1, 470 aa)
- CobM, Precorrin-4 methylase (COG2875; EC 2.1.1.133;EC 2.1.1.271): CTHA_RS11550 (WP_012500749.1, 629 aa)
- CobK, Precorrin-6x reductase (COG2099; EC 1.3.1.54): CTHA_RS11545 (WP_012500748.1, 259 aa)
- CobL, Precorrin-6B methylase 1 (COG2241; EC 2.1.1.132): CTHA_RS11560 (WP_012500751.1, 399 aa)
- CobL, Precorrin-6B methylase 2 (COG2242; EC 2.1.1.132): CTHA_RS11560 (WP_012500751.1, 399 aa)
- CobH, Precorrin-8X methylmutase CbiC/CobH (COG2082; EC 5.4.99.61): CTHA_RS11575 (WP_012500754.1, 470 aa)
- CobB, Cobyrinic acid a,c-diamide synthase (COG1797; EC 6.3.5.9;EC6.3.5.11): CTHA_RS04155 (WP_012499348.1, 451 aa)
- CobN, Cobalamin biosynthesis protein CobN, Mg-chelatase (COG1429; EC 6.6.1.2): CTHA_RS06720 (WP_012499832.1, 1306 aa), CTHA_RS06730 (WP_012499834.1, 1269 aa), CTHA_RS08890 (WP_012500239.1, 1277 aa), CTHA_RS12710 (WP_012500972.1, 1243 aa), CTHA_RS12730 (WP_012500976.1, 1275 aa)
- BtuR, ATP:corrinoid adenosyltransferase (COG2109; EC 2.5.1.17): CTHA_RS11090 (WP_012500654.1, 186 aa)
- PduO, Cob(II)alamin adenosyltransferase (COG2096; EC 2.5.1.17): CTHA_RS11530 (WP_012500745.1, 191 aa)
- CobQ, Cobyric acid synthase (COG1492; EC 6.3.5.10): CTHA_RS06675 (WP_012499823.1, 500 aa)
- CbiB, Cobalamin biosynthesis protein CobD/CbiB (COG1270; EC 6.3.1.10): CTHA_RS06660 (WP_012499820.1, 311 aa)
- CobU, Adenosyl cobinamide kinase/adenosyl cobinamide phosphate guanylyltransferase (COG2087; EC 2.7.7.62;EC 2.7.1.156): CTHA_RS10280 (WP_012500500.1, 167 aa)
- CobS, Cobalamin synthase CobS (adenosylcobinamide-GDP ribazoletransferase) (COG0368; EC 2.7.8.26): CTHA_RS00555 (WP_012498663.1, 265 aa)
- SirB, Sirohydrochlorin ferrochelatase (COG2138; EC 4.99.1.3): CTHA_RS05255 (WP_012499555.1, 343 aa), CTHA_RS11585 (WP_012500757.1, 298 aa)
- CbiG, Cobalt-precorrin 5A hydrolase (COG2073; EC 3.7.1.12): CTHA_RS11550 (WP_012500749.1, 629 aa)
- CbiD, Cobalt-precorrin-5B methyltransferase (COG1903; EC 2.1.1.195): CTHA_RS11535 (WP_169304763.1, 421 aa)
- CobT, NaMN:DMB phosphoribosyltransferase (COG2038; EC 2.4.2.21): CTHA_RS00550 (WP_012498662.1, 362 aa)
- CbiZ, Adenosylcobinamide hydrolase (COG1865; EC 3.5.1.90): CTHA_RS11635 (WP_012500767.1, 380 aa)
Not found in this genome: CobT2 (COG4547), CobY (COG2266), CbiK (COG4822)

Pathway or system: Cobalamine/B12 biosynthesis.
